lupeol biosynthesis

Organism: Triticum urartu
Source: WheataCyc enzyme list, placed on PMN pathways by enzyme name (computationally predicted pathway/genome database)

Reactions in order:
1. (3S)-2,3-epoxy-2,3-dihydrosqualene => lupeol (EC 5.4.99.41; RXN-111)
   enzyme: lupeol synthase, encoded by TuG1812S0002001600.01, TuG1812G0700000033.01

Genes (2): TuG1812S0002001600.01, TuG1812G0700000033.01

Identifier: PWY-112
Pathway class: Triterpenoid Biosynthesis
Evidence in the reference record: experimental
References: PMID 10930257, 9883589

Summary (from the reference record of this pathway):
General Information: Thousands of nonsteroidal triterpenes have been identified and, in spite of their elusive functions, the ubiquity of these compounds among higher plants implies that they are essential. Lupeol is a pentacyclic triterpene present in plants but not fungi and animals. Lupeol displays anti-inflammatory properties when administered to rats, yet, unlike other non-steroidal anti-inflammatory drugs, had no antinociceptive, anti-pyretic and ulcerogenic actions [PMID 11378285]. Lupeol was also reported to be involved in apoptosis [PMID 14719056]. Key Notes on the Enzymes: Lupeol is synthesized by oxidosqualene cyclases from oxidosqualene. These enzymes catalyze the cyclization, rearrangement and deprotonation of oxidosqualene to simultaneously form a variety of triterpene compounds in varying amounts. The first lupeol synthase identified from Arabidopsis thaliana was thus shown to catalyze the formation of -not only- lupeol but lupan-3β,20-diol, β-amyrin, germanicol, taraxasterol and Ψ-taraxasterol [PMID 10930257].
